# Protein homeostasis > ubiquitin-proteasome system > ubiquitin-fold protein conjugation > Cullin-based ubiquitylation complexes > CUL3-BTB E3 ubiquitin ligase complexes > BTB/POZ substrate adaptor activities > substrate adaptor (SETH6)

Organism: Populus trichocarpa
Source: MapMan bin assignment (PLAZA 5.0)

Genes assigned to this bin (2):
- LOC18111316 (BTB/POZ domain-containing protein At1g03010)
- LOC7457961 (BTB/POZ domain-containing protein At1g03010)

Identifier: 19.2.2.8.2.2.11
Parent bin: Protein homeostasis > ubiquitin-proteasome system > ubiquitin-fold protein conjugation > Cullin-based ubiquitylation complexes > CUL3-BTB E3 ubiquitin ligase complexes > BTB/POZ substrate adaptor activities
